Polypeptide chain elongation in Pedobacter suwonensis

Class: Protein biosynthesis. Proteins placed by automatic annotation (unreviewed entries).

Other members. Genes: efp (SAMN04488511_10836, A0A1I0TBV4), efp (SAMN04488511_10835, A0A1I0TBX4)
